Wybutosine-tRNA(Phe) biosynthesis in Indicator maculatus

Class: tRNA modification. Proteins placed by automatic annotation (unreviewed entries).

Member: tRNA(Phe) 7-[(3-amino-3-carboxypropyl)-4-demethylwyosine(37)-N(4)]-methyltransferase (EC 2.1.1.282). Genes: Tyw3_0 (INDMAC_R05777, A0A7L1G3A3), Tyw3_1 (INDMAC_R04293, A0A7L1H438)
  4-demethyl-7-[(3S)-3-amino-3-carboxypropyl]wyosine(37) in tRNA(Phe) + S-adenosyl-L-methionine = 7-[(3S)-3-amino-3-carboxypropyl]wyosine(37) in tRNA(Phe) + S-adenosyl-L-homocysteine + H(+) [RHEA:36635]
Member: tRNA(Phe) {7-[3-amino-3-(methoxycarbonyl)propyl]wyosine(37)-N}-methoxycarbonyltransferase (EC 2.3.1.231); tRNA(Phe) [7-(3-amino-3-carboxypropyl)wyosine(37)-O]-methyltransferase (EC 2.1.1.290). Genes: Lcmt2 (INDMAC_R11415, A0A7L1GQ03)
  7-[(3S)-(3-amino-3-methoxycarbonyl)propyl]wyosine(37) in tRNA(Phe) + S-adenosyl-L-methionine + CO2 = wybutosine(37) in tRNA(Phe) + S-adenosyl-L-homocysteine + 2 H(+) [RHEA:37119]
  7-[(3S)-3-amino-3-carboxypropyl]wyosine(37) in tRNA(Phe) + S-adenosyl-L-methionine = 7-[(3S)-(3-amino-3-methoxycarbonyl)propyl]wyosine(37) in tRNA(Phe) + S-adenosyl-L-homocysteine [RHEA:36903]
Other members. Genes: Tyw1 (INDMAC_R10061, A0A7L1GGG2)
